L-proline biosynthesis in Sphingomonas montanisoli

Class: Amino-acid biosynthesis. Proteins placed by automatic annotation (unreviewed entries).

Sub-pathway: L-glutamate 5-semialdehyde from L-glutamate
Step 1 of 2: glutamate 5-kinase (EC 2.7.2.11). Genes: proB (FYJ91_04235, A0A5D9CCD7)
  L-glutamate + ATP = L-glutamyl 5-phosphate + ADP [RHEA:14877]
Step 2 of 2: glutamate-5-semialdehyde dehydrogenase (EC 1.2.1.41). Genes: proA (FYJ91_06525, A0A5D9CAY3)
  L-glutamate 5-semialdehyde + phosphate + NADP(+) = L-glutamyl 5-phosphate + NADPH + H(+) [RHEA:19541]

Sub-pathway: L-proline from L-glutamate 5-semialdehyde
Step 1 of 1: pyrroline-5-carboxylate reductase (EC 1.5.1.2). Genes: proC (FYJ91_08315, A0A5D9C952)
  L-proline + NADP(+) = (S)-1-pyrroline-5-carboxylate + NADPH + 2 H(+) [RHEA:14109]
  L-proline + NAD(+) = (S)-1-pyrroline-5-carboxylate + NADH + 2 H(+) [RHEA:14105]
